Receptor: CD38
Organism: Gallus gallus

Ligands in cell-cell communication lists:
1. PECAM1: listed by ConnectomeDB2025; inferred from the human pair; PMID 9551996